GDP-L-fucose biosynthesis via de novo pathway in Durio zibethinus

Class: Nucleotide-sugar biosynthesis. Proteins placed by automatic annotation (unreviewed entries).

Sub-pathway: GDP-L-fucose from GDP-alpha-D-mannose
Step 2 of 2: GDP-L-fucose synthase (EC 1.1.1.271). Genes: LOC111286519 (A0A6P5XVP1)
  GDP-beta-L-fucose + NADP(+) = GDP-4-dehydro-alpha-D-rhamnose + NADPH + H(+) [RHEA:18885]
